One subsystem of EMBL GEMs Novosphingobium pentaromativorans US6 1, a genome-scale metabolic model of Novosphingobium pentaromativorans US6 1: 6 reactions and 10 genes.
The model file names no subsystems; reactions are grouped by the subsystem or pathway that their identifiers have in BiGG, VMH, KEGG or MetaCyc, so a group may be only a fragment of its pathway.

- L-Alanine ⇌ D-Alanine in the cytosol. Alanine racemase (EC 5.1.1.1), encoded by WP_007015256.1.
- 2-Oxoglutarate + L-Alanine ⇌ L-Glutamate + Pyruvate in the cytosol. L-alanine transaminase (EC 2.6.1.2), encoded by WP_038577236.1.
- 2-Oxoglutarate + L-Aspartate ⇌ L-Glutamate + Oxaloacetate in the cytosol. Aspartate transaminase (EC 2.6.1.1), encoded by WP_007012140.1 or WP_007012333.1 or WP_038575937.1 or WP_038577113.1 or WP_052118006.1.
- L-Asparagine + H2O → L-Aspartate + Ammonium in the cytosol. L-asparaginase (EC 3.5.1.38), encoded by WP_007011799.1.
- L-Aspartate + ATP + L-Glutamine + H2O → AMP + L-Asparagine + L-Glutamate + H+ + Diphosphate in the cytosol. Asparagine synthase (glutamine-hydrolysing) (EC 6.3.5.4), encoded by WP_007011731.1.
- L-Aspartate + H2O + O2 → Hydrogen peroxide + Ammonium + Oxaloacetate in the cytosol. L-aspartate oxidase (EC 1.4.3.2), encoded by WP_007012376.1.

Subsystem: Alanine and Aspartate Metabolism